Galactose metabolism - Marinivivus vitaminiproducens
KEGG pathway mvp00052
Organism: Marinivivus vitaminiproducens (Prokaryotes > Bacteria > Alphaproteobacteria > Marinivivus)
Genes are placed on KEGG's reference pathway by orthology. The organism may not use every step.
Only part of this genome's gene assignments is listed here.
Class: Metabolism > Carbohydrate metabolism

Reactions:
  UDP-alpha-D-galactose <=> UDP-glucose. UDP-glucose <=> UDP-alpha-D-galactose (R00291, EC 5.1.3.2). Catalysed by UDP-glucose 4-epimerase: galE (P4R82_02960).
